Hyaluronan biosynthesis in Struthidea cinerea

Class: Glycan biosynthesis. Proteins placed by automatic annotation (unreviewed entries).

Member: hyaluronan synthase (EC 2.4.1.212). Genes: Has2 (STRCIN_R09812, A0A7K8EVD9)
  [hyaluronan](n) + UDP-N-acetyl-alpha-D-glucosamine = N-acetyl-beta-D-glucosaminyl-(1->4)-[hyaluronan](n) + UDP + H(+) [RHEA:20465]
  N-acetyl-beta-D-glucosaminyl-(1->4)-[hyaluronan](n) + UDP-alpha-D-glucuronate = [hyaluronan](n+1) + UDP + H(+) [RHEA:12528]
